A KEGG organism pathway
Organism: Phosphitispora sp. TUW77 (Prokaryotes > Bacteria > Clostridia > Phosphitispora)
Derived from the reference map by orthology, which does not show that the pathway is active here.
Only part of this genome's gene assignments is listed here.

## Reactions
* 5-Oxoproline => L-Glutamate. ATP + 5-Oxoproline + 2 H2O <=> ADP + Orthophosphate + L-Glutamate (R00251, EC 3.5.2.9). Catalysed by 5-oxoprolinase (ATP-hydrolysing) subunit B: pxpB (ABFY19_07490).
* NADP+ => NADPH. Isocitrate + NADP+ <=> 2-Oxoglutarate + CO2 + NADPH + H+ (R00267, EC 1.1.1.42). Catalysed by isocitrate dehydrogenase: icd (ABFY19_02700).
* Putrescine => Spermidine. S-Adenosylmethioninamine + Putrescine <=> 5'-Methylthioadenosine + Spermidine (R01920, EC 2.5.1.16). Catalysed by spermidine synthase: speE (ABFY19_07575), speE (ABFY19_08800).
* Cadaverine => Aminopropylcadaverine. S-Adenosylmethioninamine + Cadaverine <=> 5'-Methylthioadenosine + Aminopropylcadaverine (R08359, EC 2.5.1.16). Catalysed by spermidine synthase: speE.

Name of this pathway: Glutathione metabolism - Phosphitispora sp. TUW77
KEGG pathway phos00480
Class: Metabolism > Metabolism of other amino acids
